# Photosynthesis > photorespiration > glycine decarboxylase complex > aminomethyltransferase component T-protein

Organism: Dioscorea dumetorum
Source: MapMan bin assignment (PLAZA 5.0)

Genes assigned to this bin (2):
- DDU739G0628
- DDU733G0015

Identifier: 1.3.4.2
Parent bin: Photosynthesis > photorespiration > glycine decarboxylase complex
